Histidine biosynthesis in Alysiella filiformis DSM 16848

Genome GCF_020162295.1 (Betaproteobacteria); 9 of 11 orthologous groups present.

- PrsA, Phosphoribosylpyrophosphate synthetase (COG0462; EC 2.7.6.1): JF568_RS03885 (WP_097114955.1, 327 aa)
- HisG, ATP phosphoribosyltransferase (COG0040; EC 2.4.2.17): JF568_RS05155 (WP_097115043.1, 213 aa)
- HisI2, Phosphoribosyl-ATP pyrophosphohydrolase (COG0140; EC 3.6.1.31): JF568_RS07095 (WP_097114625.1, 107 aa)
- HisI1, Phosphoribosyl-AMP cyclohydrolase (COG0139; EC 3.5.4.19): JF568_RS07100 (WP_097114624.1, 131 aa)
- HisA, Phosphoribosylformimino-5-aminoimidazole carboxamide ribonucleotide (ProFAR) isomerase (COG0106; EC 5.3.1.16): JF568_RS03600 (WP_097114193.1, 246 aa)
- HisF, Imidazole glycerol-phosphate, synthase subunit (COG0107; EC 4.3.2.10): JF568_RS03590 (WP_097114190.1, 254 aa)
- HisH, Imidazole glycerol-phosphate synthase, glutamine amidotransferase subunit (COG0118; EC 4.3.2.10): JF568_RS03960 (WP_097114931.1, 210 aa)
- HisB1/GmhB, Histidinol phosphatase, HAD superfamily (COG0241; EC 3.1.3.15): JF568_RS03700 (WP_097115156.1, 184 aa)
- HisD, Histidinol dehydrogenase (COG0141; EC 1.1.1.23): JF568_RS05230 (WP_097115032.1, 430 aa)
Not found in this genome: HisB2 (COG0131), HIS2 (COG1387)
